A KEGG organism pathway
Organism: Rhodococcus oxybenzonivorans (Prokaryotes > Bacteria > Actinomycetota > Rhodococcus)
Genes are placed on KEGG's reference pathway by orthology. The organism may not use every step.
Only part of this genome's gene assignments is listed here.

[Reactions]
L-Selenocysteine => L-Alanine + Hydrogen selenide. L-Selenocysteine + Reduced acceptor <=> Hydrogen selenide + L-Alanine + Acceptor (R03599, EC 4.4.1.16). Catalysed by cysteine desulfurase / selenocysteine lyase: CBI38_15735.
Selenate => Adenylyl selenate. ATP + Selenate <=> Diphosphate + Adenylyl selenate (R04929, EC 2.7.7.4). Catalysed by bifunctional enzyme CysN/CysC: CBI38_10425; sulfate adenylyltransferase subunit 1: CBI38_11535; sulfate adenylyltransferase subunit 2: CBI38_10420, CBI38_11540.
Se-Methyl-L-selenocysteine => Methaneselenol. Se-Methyl-L-selenocysteine + H2O <=> Pyruvate + Ammonia + Methaneselenol (R09366, EC 4.4.1.1). Catalysed by cystathionine gamma-lyase: CBI38_18250.
L-Selenocysteine => L-Selenocystathionine. O-Phosphorylhomoserine + L-Selenocysteine <=> L-Selenocystathionine + Orthophosphate (R04944, EC 2.5.1.48). Catalysed by cystathionine gamma-synthase: CBI38_22090.
Selenohomocysteine => L-Selenomethionine. Selenohomocysteine + 5-Methyltetrahydropteroyltri-L-glutamate <=> L-Selenomethionine + Tetrahydropteroyltri-L-glutamate (R09365, EC 2.1.1.13, 2.1.1.14). Catalysed by 5-methyltetrahydrofolate--homocysteine methyltransferase: CBI38_13495; 5-methyltetrahydropteroyltriglutamate--homocysteine methyltransferase: CBI38_07535.
L-Selenomethionine => Methaneselenol. L-Selenomethionine + H2O <=> Methaneselenol + Ammonia + 2-Oxobutanoate (R04770, EC 4.4.1.1). Catalysed by cystathionine gamma-lyase: CBI38_18250.
L-Selenomethionine => Selenomethionyl-tRNA(Met). ATP + L-Selenomethionine + tRNA(Met) <=> AMP + Diphosphate + Selenomethionyl-tRNA(Met) (R04773, EC 6.1.1.10). Catalysed by methionyl-tRNA synthetase: CBI38_22980.
L-Selenocysteine => L-Selenocystathionine. O-Succinyl-L-homoserine + L-Selenocysteine <=> L-Selenocystathionine + Succinate (R04946, EC 2.5.1.48). Catalysed by cystathionine gamma-synthase: CBI38_22090.
Selenite => Hydrogen selenide. Hydrogen selenide + 3 NADP+ + 3 H2O <=> Selenite + 3 NADPH + 5 H+ (R03596, EC 1.8.1.9). Catalysed by thioredoxin reductase (NADPH): CBI38_01940, CBI38_09655, CBI38_30460.
Methylselenic acid => Methaneselenol. 2 NADPH + 2 H+ + Methylselenic acid <=> 2 NADP+ + 2 H2O + Methaneselenol (R09372, EC 1.8.1.9). Catalysed by thioredoxin reductase (NADPH): CBI38_01940, CBI38_09655, CBI38_30460.

Name of this pathway: Selenocompound metabolism - Rhodococcus oxybenzonivorans
KEGG pathway roz00450
Class: Metabolism > Metabolism of other amino acids
